Organism: Coprinellus micaceus. Proteins placed by automatic annotation (unreviewed entries).

Sub-pathway: 2-hydroxy-3-oxobutyl phosphate from D-ribulose 5-phosphate
Step 1 of 1: 3,4-dihydroxy-2-butanone-4-phosphate synthase (EC 4.1.99.12). Genes: FA13DRAFT_1763675 (A0A4Y7TG63)
  D-ribulose 5-phosphate = (2S)-2-hydroxy-3-oxobutyl phosphate + formate + H(+) [RHEA:18457]

Sub-pathway: riboflavin from 2-hydroxy-3-oxobutyl phosphate and 5-amino-6-(D-ribitylamino)uracil
Step 1 of 2: 6,7-dimethyl-8-ribityllumazine synthase (EC 2.5.1.78). Genes: FA13DRAFT_1765513 (A0A4Y7SXJ4)
  (2S)-2-hydroxy-3-oxobutyl phosphate + 5-amino-6-(D-ribitylamino)uracil = 6,7-dimethyl-8-(1-D-ribityl)lumazine + phosphate + 2 H2O + H(+) [RHEA:26152]

Pathway: riboflavin biosynthesis (cofactor biosynthesis) in Coprinellus micaceus.
